A KEGG organism pathway
Organism: Bifidobacterium dentium Bd1 (Prokaryotes > Bacteria > Actinomycetota > Bifidobacterium)
Genes are placed on KEGG's reference pathway by orthology. The organism may not use every step.

## Reactions
  L-Asparagine => L-Aspartate. L-Asparagine + H2O <=> L-Aspartate + Ammonia (R00485, EC 3.5.1.1). Catalysed by L-asparaginase: BDP_0059.
  Dhurrin => (S)-4-Hydroxymandelonitrile. Dhurrin + H2O <=> (S)-4-Hydroxymandelonitrile + beta-D-Glucose (R10035, EC 3.2.1.21). Catalysed by beta-glucosidase: BDP_0208, BDP_0220, BDP_0511, bgl4 (BDP_1657), bgl2 (BDP_1671), bgl5 (BDP_1676), bgl4 (BDP_2151), bgl5 (BDP_2213), bgl4 (BDP_2253), bgl5 (BDP_2254), bgl5 (BDP_2259); beta-glucosidase: BDP_0124, bgl (BDP_0949).
  Glycine <=> L-Serine. 5,10-Methylenetetrahydrofolate + Glycine + H2O <=> Tetrahydrofolate + L-Serine (R00945, EC 2.1.2.1). Catalysed by glycine hydroxymethyltransferase: BDP_1264.
  Prunasin => Mandelonitrile. Prunasin + H2O <=> Mandelonitrile + D-Glucose (R02558, EC 3.2.1.21). Catalysed by beta-glucosidase: BDP_0208, BDP_0220, BDP_0511, bgl4, bgl2, bgl5; beta-glucosidase: BDP_0124, bgl.
  Amygdalin => Prunasin. Prunasin + D-Glucose <=> Amygdalin + H2O (R02985, EC 3.2.1.21). Catalysed by beta-glucosidase: BDP_0208, BDP_0220, BDP_0511, bgl4, bgl2, bgl5; beta-glucosidase: BDP_0124, bgl.
  Lotaustralin => (2R)-2-Hydroxy-2-methylbutanenitrile. Lotaustralin + H2O <=> (2R)-2-Hydroxy-2-methylbutanenitrile + beta-D-Glucose (R10039, EC 3.2.1.21). Catalysed by beta-glucosidase: BDP_0208, BDP_0220, BDP_0511, bgl4, bgl2, bgl5; beta-glucosidase: BDP_0124, bgl.
  Linamarin => Acetone cyanohydrin. Linamarin + H2O <=> Acetone cyanohydrin + beta-D-Glucose (R10040, EC 3.2.1.21). Catalysed by beta-glucosidase: BDP_0208, BDP_0220, BDP_0511, bgl4, bgl2, bgl5; beta-glucosidase: BDP_0124, bgl.

This pathway is Cyanoamino acid metabolism - Bifidobacterium dentium Bd1.
KEGG pathway bde00460
Class: Metabolism > Metabolism of other amino acids
